1944633.3 (emmamglass/ProbioticsAndWomensHealth), a genome-scale metabolic model of Ornithinibacillus massiliensis: subsystems with one or two reactions
The model file names no subsystems; reactions are grouped by the subsystem or pathway that their identifiers have in BiGG, VMH, KEGG or MetaCyc, so a group may be only a fragment of its pathway.
Identifiers like lao:AOX59_08700 are KEGG genes, often of other species, which seem to stand in for this genome's matching genes.

Lipoic acid metabolism
- ATP + (R)-Lipoic acid -> PPi + Lipoyl-AMP in the cytosol. ATP:lipoate adenylyltransferase (EC 2.7.7.63), encoded by lao:AOX59_08700 or pbor:BSF38_04413.
- Lipoyl-AMP + Apoprotein <-> AMP + 2 H+ + Protein N6-(lipoyl)lysine in the cytosol. rxn07585 (EC 2.7.7.63), encoded by lao:AOX59_08700 or pbor:BSF38_04413.

Biosynthesis of ansamycins
- ribose-5-phosphate + Aminofructose 6-phosphate <-> Iminoerythrose 4-phosphate + Sedoheptulose7-phosphate in the cytosol. 1-deoxy-1-imino-D-erythrose 4-phosphate synthase (EC 2.2.1.1), encoded by apv:Apar_0129 or ocn:CUC15_17005 or ocn:CUC15_16985 or efl:EF62_1961 or aqt:FN924_08915.

Carbon fixation in photosynthetic organisms
- D-fructose-6-phosphate + Glyceraldehyde3-phosphate <-> D-Erythrose4-phosphate + D-Xylulose5-phosphate in the cytosol. Transketolase, Putative (EC 2.2.1.1), encoded by apv:Apar_0129 or ocn:CUC15_17005 or ocn:CUC15_16985 or efl:EF62_1961 or aqt:FN924_08915.
- Glycerone-phosphate + D-Erythrose4-phosphate <-> Sedoheptulose 1,7-bisphosphate in the cytosol. Sedoheptulose 1,7-Bisphosphate D-Glyceraldehyde-3-Phosphate-Lyase (EC 4.1.2.-, 4.1.2.13), encoded by ocn:CUC15_17640.

pyruvate fermentation to acetate and lactate I
- NAD + Pyruvate + CoA <-> NADH + CO2 + Acetyl-CoA in the cytosol. Pyruvate Dehydrogenase (EC 1.2.1.-, 1.2.1.M10, 1.2.4.1), encoded by vne:CFK40_04830 or dca:Desca_0775 or vir:X953_12665 or vhl:BME96_11480 or rst:ATY39_01265 or ocn:CUC15_08495 or panc:E2636_08190 or lgo:JCM16774_1758 or vne:CFK40_10010 or hdf:AArcSl_2899 or vil:CFK37_10920 or smf:Smon_1218 or cau:Caur_0170 or ocn:CUC15_08490 or lcu:PL11_000595 or vne:CFK40_04835.

glycerol degradation V
- Phosphoenolpyruvate + Glycerone -> Pyruvate + Glycerone-phosphate in the cytosol. Phosphoenolpyruvate:glycerone phosphotransferase (EC 2.7.1.121), encoded by aua:M673_19535 or arca:HC352_05765 or oan:Oant_4071 or thac:CSC3H3_24095 or ocn:CUC15_14085 or aqt:FN924_14695 or ocn:CUC15_14080.

fatty acid beta-oxidation II (peroxisome)
- Hexanoyl-CoA + O2 -> H2O2 + (2E)-Hexenoyl-CoA in the cytosol. Acyl-Coa Oxidase (EC 1.3.3.6), encoded by eat:EAT1b_0815 or vir:X953_17465 or ctc:CTC_01387 or oih:OB1695.

Ether lipid metabolism
- Plasmenylethanolamine + H2O <-> Aminoethanol + 2-Acyl-1-(1-alkenyl)-sn-glycero-3-phosphate + H+ in the cytosol. R07385 (EC 3.1.4.4), encoded by nwa:Nwat_1713 or aal:EP13_15830.

trehalose degradation I (low osmolarity)
- H2O + Trehalose 6-phosphate <-> beta-D-Glucose + beta-D-Glucose 6-phosphate in the cytosol. R06113 (EC 3.2.1.122, 3.2.1.93), encoded by elp:P12B_c3817 or vim:GWK91_10030.

Phenylpropanoid biosynthesis
- beta-D-Glucosyl-2-coumarinate + H2O <-> 2-Coumarinate + beta-D-Glucose in the cytosol. Beta-D-Glucosyl-2-Coumarinate Glucohydrolase (EC 3.2.1.21), encoded by paej:H70737_30030 or now:GBF35_11770 or cml:BN424_994 or ppq:PPSQR21_009540 or noa:BKM31_32915.
- 5-Hydroxyferuloyl-CoA + S-Adenosyl-L-methionine <-> Sinapoyl-CoA + S-Adenosyl-homocysteine + H+ in the cytosol. S-Adenosyl-L-Methionine:Caffeoyl-Coa 3-O-Methyltransferase (EC 2.1.1.104), encoded by bce:BC4378.

base-degraded thiamine salvage
- NH3 + Toxopyrimidine -> (4-amino-2-methylpyrimidin-5-yl)methanaminium + H2O + H+ in the cytosol. 4-amino-5-aminomethyl-2-methylpyrimidine aminohydrolase (EC 3.5.99.2), encoded by bon:A361_02270.

beta-alanine biosynthesis II
- ATP + CoA + Propionate -> Propionyl-CoA + PPi + AMP + H+ in the cytosol. Propionate--Coa Ligase (EC 6.2.1.1, 6.2.1.17), encoded by ocn:CUC15_15015 or vil:CFK37_02065 or vil:CFK37_06030 or beo:BEH_13060.

Naphthalene degradation
- (2-Naphthyl)methanol + NAD <-> 2-Naphthaldehyde + NADH + H+ in the cytosol. Alcohol:Nad+ Oxidoreductase (EC 1.1.1.1), encoded by bbr:BB0342 or ocn:CUC15_03610 or btk:BT9727_0165 or ret:RHE_CH02474 or btk:BT9727_3273 or bkw:BkAM31D_07355 or hya:HY04AAS1_1631 or reh:H16_B1699.
- 1-Naphthalenemethanol + NAD <-> 1-Naphthaldehyde + NADH + H+ in the cytosol. 1-Hydroxymethylnaphthalene:Nad+ Oxidoreductase (EC 1.1.1.1), encoded by bbr:BB0342 or ocn:CUC15_03610 or btk:BT9727_0165 or ret:RHE_CH02474 or btk:BT9727_3273 or bkw:BkAM31D_07355 or hya:HY04AAS1_1631 or reh:H16_B1699.

Retinol metabolism
- Retinol + NAD <-> Retinal + NADH + H+ in the cytosol. Retinol Dehydrogenase (EC 1.1.1.1, 1.1.1.105), encoded by bbr:BB0342 or ocn:CUC15_03610 or btk:BT9727_0165 or ret:RHE_CH02474 or btk:BT9727_3273 or bkw:BkAM31D_07355 or hya:HY04AAS1_1631 or reh:H16_B1699 or anp:FK178_02555.

superpathway of cytosolic glycolysis (plants), pyruvate dehydrogenase and TCA cycle
- NAD + CoA + 2-Oxoglutarate <-> Succinyl-CoA + NADH + CO2 in the cytosol. 2-Oxoglutarate dehydrogenase complex (EC 1.2.1.M9, 1.2.4.2, 1.8.1.4), encoded by vhl:BME96_04025 or ocn:CUC15_08495 or vne:CFK40_10010 or cau:Caur_0170 or vil:CFK37_01240 or lcu:PL11_000595 or vne:CFK40_04835.

unsaturated, even numbered fatty acid beta-oxidation
- 3-Hydroxybutanoyl-CoA <-> H2O + Crotonyl-CoA in the cytosol. Atech2 (EC 4.2.1.119, 4.2.1.17, 4.2.1.55), encoded by dex:HWD60_13890 or vil:CFK37_07180.

Butirosin and neomycin biosynthesis
- NADPH + FMN + H+ <-> NADP + FMNH2 in the cytosol. FMN reductase (EC 1.5.1.-, 1.5.1.29, 1.5.1.38), encoded by ocn:CUC15_14970 or vne:CFK40_00455 or psyh:D0S48_14060 or bthv:CQJ30_04245 or bthv:CQJ30_03745.
- NAD + FMNH2 <-> NADH + FMN + H+ in the cytosol. FMNH2:NAD+ oxidoreductase (EC 1.5.1.-, 1.5.1.29, 1.5.1.39), encoded by tth:TT_C0595.

Biosynthesis of unsaturated fatty acids
- 3-Oxostearoyl-CoA + NADPH + H+ <-> 3-Hydroxystearoyl-CoA + NADP in the cytosol. rxn07573 (EC 1.1.1.-), encoded by lao:AOX59_02655 or ocn:CUC15_09005 or tte:TTE1472 or oih:OB2792 or mby:MSBRM_2104 or alt:ambt_13360 or tbh:Tbon_01795 or pln:Plano_0624 or bcai:K788_0000613 or dwd:DSCW_59060 or spoa:EQM13_17665 or dwd:DSCW_59070.

nylon-6 oligomer degradation
- N-(6-Aminohexanoyl)-6-aminohexanoate + H2O <-> 2 Epsilcapramine in the cytosol. N-(6-Aminohexanoyl)-6-aminohexanoate amidohydrolase (EC 3.5.1.46), encoded by ag:BAA05087.

cyanate degradation
- H+ + H2CO3 <-> H2O + CO2 in the cytosol. Carbonic acid hydro-lyase (EC 4.2.1.1), encoded by asip:AQUSIP_11000.

C5-Branched dibasic acid metabolism
- Itaconate + ATP + CoA <-> Itaconyl-CoA + ADP + Phosphate in the cytosol. Itaconate--CoA ligase (ADP-forming) (EC 6.2.1.5), encoded by vig:BKP57_19845 or vne:CFK40_12330.

Caprolactam degradation
- N-Cyclohexylformamide + H+ <-> Cyclohexyl isocyanide + H2O in the cytosol. N-cyclohexylformamide hydro-lyase (EC 4.2.1.103), encoded by bdf:WI26_18185 or strs:SSAL8618_00965 or bub:BW23_2234 or sqz:FQU76_29230 or sig:N596_05725 or ngv:CDO52_15980 or afi:Acife_1491.

Arachidonic acid metabolism
- 15(S)-HPETE + 2 GSH -> Oxidized glutathione + 15(S)-HETE + H2O in the cytosol. Glutathione: 15-HPETE oxidoreductase (EC 1.11.1.9), encoded by vhl:BME96_02090 or nso:NIASO_16585.
- 5(S)-HPETE + 2 GSH -> 5-HETE + H2O + Oxidized glutathione in the cytosol. Glutathione: 5-HPETE oxidoreductase (EC 1.11.1.9), encoded by vhl:BME96_02090 or nso:NIASO_16585.

Styrene degradation
- Acrylamide + H2O -> Acrylate + NH3 in the cytosol. Acrylamidase (EC 3.5.1.4), encoded by lagg:B0E33_10030 or vei:Veis_0353 or vhl:BME96_02660 or vir:X953_02540.
- 3-Vinylcatechol + O2 -> 2-Hydroxy-6-oxoocta-2,4,7-trienoate + H+ in the cytosol. rxn03704 (EC 1.13.11.2), encoded by vil:CFK37_10895 or ntr:B0W44_16835 or anm:GFC28_1952.

Isoflavonoid biosynthesis
- Vestitone + NADP <-> 2'-Hydroformononetin + NADPH + 2 H+ in the cytosol. 2',7-dihydroxy-4',5'-methylenedioxyisoflavone reductase (EC 1.3.1.45), encoded by dein:DAAJ005_18215.

Aminoacyl-tRNA biosynthesis
- Glu-tRNA(Gln) + H2O + ATP + L-Glutamine <-> Gln-tRNA(Gln) + ADP + Phosphate + L-Glutamate + H+ in the cytosol. Glu-Trna(Gln):L-Glutamine Amido-Ligase(Adp-Forming) (EC 6.3.5.7), encoded by vim:GWK91_15375 or vig:BKP57_05910 or vhl:BME96_02865.
- Asn-tRNA(Asn) + ADP + Phosphate + L-Glutamate + 2 H+ <-> Asp-tRNA(Asn) + H2O + ATP + L-Glutamine in the cytosol. Asp-tRNA(Asn):L-glutamine amido-ligase (ADP-forming) (EC 6.3.5.6), encoded by vim:GWK91_15375 or vig:BKP57_05910 or vhl:BME96_02865.

N-Glycan biosynthesis
- GDP-mannose + Dolichyl phosphate + H+ <-> Dolichyl phosphate D-mannose + GDP in the cytosol. GDPmannose:dolichyl-phosphate O-beta-D-mannosyltransferase (EC 2.4.1.83), encoded by tlt:OCC_05049.

Carotenoid biosynthesis
- 15-cis-Phytoene + Plastoquinone <-> (15Z,9'Z)-di-cis-phytofluene + Plastoquinol in the cytosol. 15-cis-phytoene:plastoquinone oxidoreductase (EC 1.3.5.5), encoded by pmq:PM3016_6970.
- Plastoquinone + (15Z,9'Z)-di-cis-phytofluene <-> Plastoquinol + (6E,10Z,12E,14E,16Z,18E,20E,22Z,26E)-2,6,10,14,19,23,27,31-octamethyldotriaconta-2,6,10,12,14,16,18,20,22,26,30-undecaene in the cytosol. 15,9'-dicis-phytofluene:plastoquinone oxidoreductase (EC 1.3.5.5), encoded by pmq:PM3016_6970.

Ethylbenzene degradation
- Benzoyl acetyl-CoA + CoA <-> Benzoyl-CoA + Acetyl-CoA in the cytosol. R05506 (EC 2.3.1.-, 2.3.1.16), encoded by play:DNR44_001095 or oih:OB2394.

Tropane, piperidine and pyridine alkaloid biosynthesis
- delta1-Piperideine-6-L-carboxylate + H2O + H+ <-> 2-Aminoadipate 6-semialdehyde in the cytosol. (S)-2-Amino-6-Oxohexanoate Hydro-Lyase (Spontaneous) (EC 1.4.1.18), encoded by vhl:BME96_03055.
- L-Lysine + H2O + NAD <-> Allysine + NADH + NH3 + H+ in the cytosol. L-Lysine:NAD+ 6-oxidoreductase (deaminating) (EC 1.4.1.18), encoded by vhl:BME96_03055.

molybdenum cofactor biosynthesis
- Molybdopterin + ATP <-> 5'-O-{[({[(5aR,8R,9aR)-2-amino-4-oxo-6-sulfanyl-7-sulfido-3,5,5a,8,9a,10-hexahydro-4H-pyrano[3,2-g]pteridin-8-yl]methoxy}phosphinato)oxy]phosphinato}adenosine + PPi in the cytosol. ATP:molybdopterin adenylyltransferase (EC 2.7.7.75), encoded by rpne:NCTC8284_03738 or vpn:A21D_01887.
- Molybdate + 5'-O-{[({[(5aR,8R,9aR)-2-amino-4-oxo-6-sulfanyl-7-sulfido-3,5,5a,8,9a,10-hexahydro-4H-pyrano[3,2-g]pteridin-8-yl]methoxy}phosphinato)oxy]phosphinato}adenosine + H+ <-> Mo-molybdopterin + H2O + AMP in the cytosol. Adenylyl-Molybdopterin:Molybdate Molybdate Transferase (Amp-Forming) (EC 2.10.1.1), encoded by lxl:KDY119_02433 or iva:Isova_2221 or ocn:CUC15_16150 or aai:AARI_04680.

Glycosphingolipid biosynthesis - ganglio series
- GM2 + H2O <-> N-Acetyl-beta-D-galactosamine + GM3 in the cytosol. N-Acetyl-D-galactosaminyl-(N-acetylneuraminyl)-D-galactosyl-D- glucosylceramide N-acetylhexosaminohydrolase (EC 3.2.1.52), encoded by vig:BKP57_05100.

acetyl-CoA fermentation to butanoate II
- 3-Hydroxybutanoyl-CoA + NADP <-> NADPH + H+ + Acetoacetyl-CoA in the cytosol. (S)-3-Hydroxybutanoyl-CoA:NADP+ oxidoreductase (EC 1.1.1.157, 1.1.1.36), encoded by vil:CFK37_07190 or vil:CFK37_07710.

Primary bile acid biosynthesis
- (25R)-3alpha,7alpha-Dihydroxy-5beta-cholestanoyl-CoA <-> (25S)-3alpha,7alpha-Dihydroxy-5beta-cholestanoyl-CoA in the cytosol. 3alpha,7alpha-dihydroxy-5beta-cholestanoyl-CoA 25-epimerase (EC 5.1.99.4), encoded by rmg:Rhom172_0675.
- (25R)-3alpha,7alpha,12alpha-Trihydroxy-5beta-cholestan-26-oyl-CoA <-> (25S)-3alpha,7alpha,12alpha-Trihydroxy-5beta-cholestan-26-oyl-CoA in the cytosol. 3alpha,7alpha,12alpha-trihydroxy-5beta-cholestan-26-oyl-CoA25-epimerase (EC 5.1.99.4), encoded by rmg:Rhom172_0675.

Penicillin and cephalosporin biosynthesis
- Cephalosporin C + H2O <-> Deacetylcephalosporin C + Acetate + H+ in the cytosol. Cephalosporin-C acetylhdrolase (EC 3.1.1.41), encoded by bae:BATR1942_20230.

enterobacterial common antigen biosynthesis
- UDP-N-acetylglucosamine + Undecaprenylphosphate <-> Undecaprenyl diphospho N-acetyl-glucosamine + UMP in the cytosol. Udp-N-Acetyl-D-Glucosamine:Undecaprenyl-Phosphate N-Acetyl-D-Glucosamine Phosphotransferase (EC 2.7.8.33), encoded by lao:AOX59_16040 or vpn:A21D_00886.

superpathway of seleno-compound metabolism
- O-Acetyl-L-serine + Selenide <-> Selenocysteine + Acetate in the cytosol. O3-Acetyl-L-serine acetate-lyase (adding hydrogen sulfide) (EC 2.5.1.47), encoded by lao:AOX59_13105 or cew:EKH84_02355 or pfla:Pflav_073950 or clt:CM240_1282 or vhl:BME96_10120 or cml:BN424_58.
- O-Phospho-L-homoserine + Selenocysteine <-> Phosphate + Selenocystathionine in the cytosol. O-phosphorylhomoserine phosphate-lyase (adding selenocysteine) (EC 2.5.1.-, 2.5.1.48), no gene assigned.

D-Arginine and D-ornithine metabolism
- D-Arginine + 2-Oxo acid <-> 2-Oxo-5-guanidinopentanoate + D-Amino acid in the cytosol. D-Arginine:2-oxoglutarate aminotransferase (EC 2.6.1.21), encoded by vhl:BME96_03985.
- D-Ornithine + 2-Oxo acid <-> 2-Oxo-5-aminovalerate + D-Amino acid in the cytosol. D-Ornithine:2-oxoglutarate aminotransferase (EC 2.6.1.21), encoded by vhl:BME96_03985.

Lysine degradation
- D-Lysine + 2-Oxo acid <-> 2-Oxo-6-aminocaproate + D-Amino acid in the cytosol. D-Lysine:2-oxocarboxylate aminotransferase (EC 2.6.1.21), encoded by vhl:BME96_03985.
- 5-Oxopentanoate + H2O + NAD <-> Glutarate + NADH + 2 H+ in the cytosol. glutarate-semialdehyde:NAD+ oxidoreductase (EC 1.2.1.20), encoded by vhl:BME96_03070.

superpathway of (Kdo)2-lipid A biosynthesis
- D-Ribulose5-phosphate <-> D-Arabinose5-phosphate in the cytosol. D-Arabinose-5-Phosphate Aldose-Ketose-Isomerase (EC 5.3.1.13), encoded by hor:Hore_18910 or ren:EF513_00240.

S-methyl-5'-thioadenosine degradation III
- H2O + H+ + 5-Methylthioadenosine <-> 5'-Deoxy-5'-methylthioinosine + NH3 in the cytosol. S-Methyl-5'-Thioadenosine Amidohydrolase (EC 3.5.4.31), encoded by pgb:H744_1c0678.

Phosphonate and phosphinate metabolism
- Demethylphosphinothricin + Acetyl-CoA <-> N-Adpt + CoA + H+ in the cytosol. acetyl-CoA:demethylphosphinothricin N-acetyltransferase (EC 2.3.1.-, 2.3.1.183), encoded by saly:E8E00_06170.

Steroid biosynthesis
- 2 Farnesyldiphosphate -> PPi + H+ + Presqualene diphosphate in the cytosol. Farnesyl-diphosphate:farnesyl-diphosphate farnesyltransferase (EC 2.5.1.-, 2.5.1.103, 2.5.1.21), encoded by spsy:AZE41_12340.
- Presqualene diphosphate + NADPH -> Supraene + NADP + PPi in the cytosol. SQS (EC 1.3.1.96, 2.5.1.21), encoded by spsy:AZE41_12340.

superpathway of ergosterol biosynthesis I
- NADPH + 2 Farnesyldiphosphate -> NADP + 2 PPi + H+ + Supraene in the cytosol. Farnesyl-diphosphate farnesyltransferase (EC 2.5.1.21), encoded by spsy:AZE41_12340.

L-lysine biosynthesis I
- Pyruvate + L-Aspartate4-semialdehyde -> Dihydrodipicolinate + 2 H2O + H+ in the cytosol. L-Aspartate-4-Semialdehyde Hydro-Lyase (Adding Pyruvate And Cyclizing) (EC 4.2.1.52), no gene assigned.

nitrogen fixation II (flavodoxin)
- 6 Reduced-flavodoxins + H2O + ATP + 7 H+ + N2 <-> 6 Oxidized-flavodoxins + ADP + Phosphate + 2 NH3 in the cytosol. Reduced Flavodoxin:Dinitrogen Oxidoreductase (Atp-Hydrolysing) (EC 1.19.6.1), no gene assigned.

iron reduction and absorption
- 2 Fe2+ [extracellular] <-> 2 Fe2+ [cytosol]. RXN-9458.ce, no gene assigned.

L-methionine biosynthesis IV (archaea)
- 2 Reduced-ferredoxins + 3 H+ + H2S + L-Aspartate4-semialdehyde <-> 2 Oxidized-ferredoxins + H2O + Homocysteine in the cytosol. rxn41427_c (EC 2.8.1.m), no gene assigned.

nitrate reduction I (denitrification)
- Nitrite [extracellular] + Nitrate [extracellular] <-> Nitrate [cytosol] + Nitrite [cytosol]. nitrate transport in via nitrite antiport, no gene assigned.

type IV lipoteichoic acid biosynthesis (S. pneumoniae)
- Choline [extracellular] <-> Choline [cytosol]. choline transport via diffusion (extracellular to periplasm), no gene assigned.

rubber biosynthesis
- Isopentenyldiphosphate + Farnesyldiphosphate -> trans,trans,cis-Geranylgeranyl diphosphate + PPi + H+ in the cytosol. Farnesyl Diphosphate:Isopentenyl Diphosphate Farnesyl Cistransferase (EC 2.5.1.-), no gene assigned.

poly(ribitol phosphate) wall teichoic acid biosynthesis I (B. subtilis)
- Undecaprenyl diphospho N-acetyl-glucosamine + UDP-N-acetyl-D-mannosamine <-> N-Acetyl-beta-D-mannosaminyl-1,4-N-acetyl-D- glucosaminyldiphosphoundecaprenol + UDP in the cytosol. Udp-N-Acetyl-D-Mannosamine:N-Acetyl-Beta-D-Glucosaminyldiphosphoundecaprenol Beta-1,4-N-Acetylmannosaminyltransferase (EC 2.4.1.187), no gene assigned.

capsaicin biosynthesis
- 9 NADPH + 8 H+ + Isobutyryl-CoA + 2 Malonyl-acyl-carrierprotein- <-> (E)-8-methyl-6-nonenoate + 5 H2O + 9 NADP + CoA + 2 ACP in the cytosol. rxn41088_c, no gene assigned.
- 3 H2O + H+ + Isobutyryl-CoA + 2 Malonyl-acyl-carrierprotein- <-> 4 O2 + CoA + 2 ACP + (E)-8-methyl-6-nonenoate in the cytosol. RXN-8926, no gene assigned.

hydrogen production I
- NAD + 2 H2 + 2 Oxidized-ferredoxins <-> NADH + 3 H+ + 2 Reduced-ferredoxins in the cytosol. bifurcating [FeFe] hydrogenase (EC 1.12.1.4), no gene assigned.

pyoverdine I biosynthesis
- 2 N5-formyl-N5-hydroxy-L-ornithine + 11 ATP + L-Glutamate + L-Lysine + L-Arginine + 2 L-Serine + L-Tyrosine + 2 L-Threonine + L-2,4-Diaminobutyrate <-> ferribactin + H2O + 11 PPi + 11 AMP + 22 H+ in the cytosol. rxn42091_c, no gene assigned.
- 2 N5-formyl-N5-hydroxy-L-ornithine + L-Glutamate + L-Lysine + L-Arginine + 2 L-Serine + L-Tyrosine + 2 L-Threonine + L-2,4-Diaminobutyrate <-> ferribactin + 12 H2O in the cytosol. RXN-11126, no gene assigned.